A KEGG organism pathway
Organism: Neobacillus mesonae (Prokaryotes > Bacteria > Bacilli > Neobacillus)
The steps and any description are KEGG's general ones. This genome's genes are matched to them by orthology.

Reaction sequence 1:
1) Phosphatidylethanolamine => Phosphatidyl-N-methylethanolamine. S-Adenosyl-L-methionine + Phosphatidylethanolamine <=> S-Adenosyl-L-homocysteine + Phosphatidyl-N-methylethanolamine (R02056, EC 2.1.1.17). Catalysed by phosphatidylethanolamine/phosphatidyl-N-methylethanolamine N-methyltransferase: CHR53_23305.
2) Phosphatidyl-N-methylethanolamine => Phosphatidyl-N-dimethylethanolamine. S-Adenosyl-L-methionine + Phosphatidyl-N-methylethanolamine <=> S-Adenosyl-L-homocysteine + Phosphatidyl-N-dimethylethanolamine (R03424, EC 2.1.1.71). Catalysed by phosphatidylethanolamine/phosphatidyl-N-methylethanolamine N-methyltransferase: CHR53_23305.
3) Phosphatidyl-N-dimethylethanolamine => Phosphatidylcholine. S-Adenosyl-L-methionine + Phosphatidyl-N-dimethylethanolamine <=> S-Adenosyl-L-homocysteine + Phosphatidylcholine (R01320, EC 2.1.1.71). Catalysed by phosphatidylethanolamine/phosphatidyl-N-methylethanolamine N-methyltransferase: CHR53_23305.

Reaction sequence 2:
1) Phosphatidate => CDP-diacylglycerol. CTP + Phosphatidate <=> Diphosphate + CDP-diacylglycerol (R01799, EC 2.7.7.41). Catalysed by phosphatidate cytidylyltransferase: CHR53_09685.
2) CDP-diacylglycerol => Phosphatidylserine. CDP-diacylglycerol + L-Serine <=> CMP + Phosphatidylserine (R01800, EC 2.7.8.8). Catalysed by CDP-diacylglycerol---serine O-phosphatidyltransferase: pssA (CHR53_11140), pssA (CHR53_11760), pssA (CHR53_20250).
3) Phosphatidylserine => Phosphatidylethanolamine. Phosphatidylserine <=> Phosphatidylethanolamine + CO2 (R02055, EC 4.1.1.65). Catalysed by phosphatidylserine decarboxylase: CHR53_20245.

Further reactions:
* 1,2-Diacyl-sn-glycerol => Phosphatidate. ATP + 1,2-Diacyl-sn-glycerol <=> ADP + Phosphatidate (R02240, EC 2.7.1.107). Catalysed by diacylglycerol kinase (ATP): CHR53_02650.
* sn-Glycero-3-phosphocholine => sn-Glycerol 3-phosphate + Choline. sn-Glycero-3-phosphocholine + H2O <=> Choline + sn-Glycerol 3-phosphate (R01030, EC 3.1.4.46). Catalysed by glycerophosphoryl diester phosphodiesterase: CHR53_04820, CHR53_19450, CHR53_24470.
* sn-Glycerol 3-phosphate <=> Glycerone phosphate. sn-Glycerol 3-phosphate + NAD+ <=> Glycerone phosphate + NADH + H+ (R00842, EC 1.1.1.94). Catalysed by glycerol-3-phosphate dehydrogenase (NAD(P)+): CHR53_14820, CHR53_18900.
* 1-Acyl-sn-glycerol 3-phosphate => Phosphatidate. Phosphatidate + CoA <=> 1-Acyl-sn-glycerol 3-phosphate + Acyl-CoA (R02241, EC 2.3.1.51). Catalysed by 1-acyl-sn-glycerol-3-phosphate acyltransferase: CHR53_18930.
* sn-Glycerol 1-phosphate => Heptaprenylglyceryl phosphate. sn-Glycerol 1-phosphate + all-trans-Heptaprenyl diphosphate <=> Heptaprenylglyceryl phosphate + Diphosphate (R12699, EC 2.5.1.-). Catalysed by heptaprenylglyceryl phosphate synthase: CHR53_02460.
* Heptaprenylglycerol => Diacetylheptaprenylglycerol. Heptaprenylglycerol + 2 Acetyl-CoA <=> Diacetylheptaprenylglycerol + 2 CoA (R12701, EC 2.3.1.-). Catalysed by heptaprenylglycerol acetyltransferase: CHR53_23230.
* sn-Glycerol 3-phosphate <=> Glycerone phosphate. sn-Glycerol 3-phosphate + NADP+ <=> Glycerone phosphate + NADPH + H+ (R00844, EC 1.1.1.94). Catalysed by glycerol-3-phosphate dehydrogenase (NAD(P)+): CHR53_14820, CHR53_18900.
* sn-Glycerol 3-phosphate <=> Glycerone phosphate. sn-Glycerol 3-phosphate + FAD <=> Glycerone phosphate + FADH2 (R00848, EC 1.1.5.3). Catalysed by glycerol-3-phosphate dehydrogenase: CHR53_08745.
* sn-Glycerol 3-phosphate => CDP-glycerol. CTP + sn-Glycerol 3-phosphate <=> Diphosphate + CDP-glycerol (R00856, EC 2.7.7.39). Catalysed by glycerol-3-phosphate cytidylyltransferase: tagD (CHR53_23545).
* sn-Glycerol 3-phosphate => 1-Acyl-sn-glycerol 3-phosphate. Acyl phosphate + sn-Glycerol 3-phosphate <=> 1-Acyl-sn-glycerol 3-phosphate + Orthophosphate (R12241, EC 2.3.1.275). Catalysed by acyl phosphate:glycerol-3-phosphate acyltransferase: plsY (CHR53_02600), CHR53_12830, CHR53_23705.
* Ethanolamine <=> Acetaldehyde. Ethanolamine <=> Acetaldehyde + Ammonia (R00749, EC 4.3.1.7). Catalysed by ethanolamine ammonia-lyase large subunit: CHR53_16770, CHR53_16810; ethanolamine ammonia-lyase small subunit: CHR53_16765, CHR53_16805; ethanolamine utilization protein EutA: CHR53_16775.
* sn-Glycero-3-phosphoethanolamine => Ethanolamine + sn-Glycerol 3-phosphate. sn-Glycero-3-phosphoethanolamine + H2O <=> Ethanolamine + sn-Glycerol 3-phosphate (R01470, EC 3.1.4.46). Catalysed by glycerophosphoryl diester phosphodiesterase: CHR53_04820, CHR53_19450, CHR53_24470.
* CDP-diacylglycerol => Phosphatidylglycerophosphate. CDP-diacylglycerol + sn-Glycerol 3-phosphate <=> CMP + Phosphatidylglycerophosphate (R01801, EC 2.7.8.5). Catalysed by CDP-diacylglycerol---glycerol-3-phosphate 3-phosphatidyltransferase: pgsA (CHR53_09875).
* Phosphatidylglycerol => Cardiolipin. 2 Phosphatidylglycerol <=> Cardiolipin + Glycerol (R07390, EC 2.7.8.-). Catalysed by cardiolipin synthase A/B: cls (CHR53_08320), cls (CHR53_25615), cls (CHR53_27235).

Other genes on the map:
* CHR53_21690: alpha/beta hydrolase [K01048; EC 3.1.1.5]

The pathway described above: Glycerophospholipid metabolism - Neobacillus mesonae
KEGG pathway nmk00564
Class: Metabolism > Lipid metabolism

Modules complete in this genome:
* Phosphatidylcholine (PC) biosynthesis, PE => PC (M00091)
* Phosphatidylethanolamine (PE) biosynthesis, PA => PS => PE (M00093)
